S-adenosyl-L-methionine biosynthesis in Nadsonia fulvescens var. elongata DSM 6958

Class: Amino-acid biosynthesis. Proteins placed by automatic annotation (unreviewed entries).

Sub-pathway: S-adenosyl-L-methionine from L-methionine
Step 1 of 1: methionine adenosyltransferase (EC 2.5.1.6). Genes: NADFUDRAFT_45792 (A0A1E3PLG8)
  L-methionine + ATP + H2O = S-adenosyl-L-methionine + phosphate + diphosphate [RHEA:21080]

Not placed at a step:
Other members. Genes: NADFUDRAFT_71896 (A0A1E3PFG4)
